Organism: Corynebacterium falsenii. Proteins placed by automatic annotation (unreviewed entries).

Sub-pathway: AMP from IMP
Step 1 of 2: adenylosuccinate synthase (EC 6.3.4.4). Genes: purA (D3M95_09370, A0A418Q5L8)
  IMP + L-aspartate + GTP = N(6)-(1,2-dicarboxyethyl)-AMP + GDP + phosphate + 2 H(+) [RHEA:15753]
Step 2 of 2: adenylosuccinate lyase (EC 4.3.2.2). Genes: D3M95_08015 (A0A418Q662)
  (2S)-2-[5-amino-1-(5-phospho-beta-D-ribosyl)imidazole-4-carboxamido]succinate = 5-amino-1-(5-phospho-beta-D-ribosyl)imidazole-4-carboxamide + fumarate [RHEA:23920]
  N(6)-(1,2-dicarboxyethyl)-AMP = fumarate + AMP [RHEA:16853]

Pathway: AMP biosynthesis via de novo pathway (purine metabolism) in Corynebacterium falsenii.
